A KEGG organism pathway
Organism: Methanobacterium alkalithermotolerans (Prokaryotes > Archaea > Methanobacteriota > Methanobacterium)
Genes are placed on KEGG's reference pathway by orthology. The organism may not use every step.

Genes:
- HYG87_05930: DNA lyase [K03660; EC 3.2.2.-, 4.2.99.18]
- HYG87_03125: endonuclease III [K10773; EC 3.2.2.-, 4.2.99.18]
- pcn (HYG87_05770): proliferating cell nuclear antigen (pcna) [K04802]
- fen (HYG87_07570): flap endonuclease-1 [K04799; EC 3.1.-.-]
- HYG87_07255: ATP-dependent DNA ligase [K10747; EC 6.5.1.1, 6.5.1.6, 6.5.1.7]
- HYG87_08590: Fpg/Nei family DNA glycosylase [K10563; EC 3.2.2.23, 4.2.99.18]
- xth (HYG87_09980): exodeoxyribonuclease III [K01142; EC 3.1.11.2]
- HYG87_04460: TIM barrel protein [K01151; EC 3.1.21.2]
- HYG87_06315: DHH family phosphoesterase [K07462; EC 3.1.-.-]
- HYG87_10235: DHH family phosphoesterase [K07462; EC 3.1.-.-]

This pathway is Base excision repair - Methanobacterium alkalithermotolerans.
KEGG pathway meme03410
Class: Genetic Information Processing > Replication and repair
